MapMan bin: Protein homeostasis > ubiquitin-proteasome system > N-degron pathways > Arg/N-degron pathway > N-terminal modification > cysteine oxidase (PCO)
Species: Schrenkiella parvula
Database: MapMan bin assignment (PLAZA 5.0)
Identifier: 19.2.1.2.1.1
Parent bin: Protein homeostasis > ubiquitin-proteasome system > N-degron pathways > Arg/N-degron pathway > N-terminal modification

Genes assigned to this bin (5):
- Sp1g16440
- Sp4g24810
- Sp5g04180
- Sp6g28950
- Sp7g02150
